Organism: Micromonas pusilla CCMP1545
Source: MpusillaCyc enzyme list, placed on PMN pathways by enzyme name (computationally predicted pathway/genome database)

Steps:
1. L-glutamine + H2O => L-glutamate + ammonia + H+ (EC 3.5.1.38, 3.5.1.2)
   enzyme: glutaminase, encoded by MICPUC2.GENEWISE1.C_20577, E_GW1.16.202.1, MICPUC2.EUGENE.0000040241, FGENESH3_KG.C_160020, E_GW1.11.773.1, MICPUC2.EUGENE.0000040138, MICPUC2.E_GW1.12.47.1, PM.1_393, GW1.10.360.1, MICPUC2.E_GW1.5.21.1, MICPUC2.EUGENE.0000040491, MICPUC2.PG.C_100061, MICPUC2.GENEWISE1.C_20032, _PG.C_SCAFFOLD_15000099, GW1.3.1862.1, GENEWISE1.C_14_T10218
2. L-glutamate + ATP => γ-L-glutamyl 5-phosphate + ADP (EC 2.7.2.11)
   enzyme: glutamate 5-kinase, encoded by E_GW1.2.791.1, MICPUC2.GENEWISE1PLUS.C_10793, GM1.1627_G
3. γ-L-glutamyl 5-phosphate + NADPH + H+ => L-glutamate 5-semialdehyde + phosphate + NADP+ (EC 1.2.1.41)
   enzyme: glutamate-5-semialdehyde dehydrogenase, encoded by MICPUC2.GENEWISE1PLUS.C_10793
4. an electron-transfer quinone + L-proline [in] => an electron-transfer quinol + H+ [in] + (S)-1-pyrroline-5-carboxylate [in] (EC 1.5.5.2; location: inner membrane (sensu Gram-negative Bacteria))
   no enzyme is linked to this step in the database
5. H+ + H2O + (S)-1-pyrroline-5-carboxylate <=> L-glutamate 5-semialdehyde (spontaneous)
6. L-glutamate + L-glutamate 5-semialdehyde => L-ornithine + 2-oxoglutarate (EC 2.6.1.13)
   no enzyme is linked to this step in the database
   follows step 3
7. H2O + L-arginine => urea + L-ornithine (EC 3.5.3.1)
   enzyme: arginase, encoded by GM1.2448_G
8. L-ornithine + carbamoyl phosphate <=> H+ + L-citrulline + phosphate (EC 2.1.3.3)
   enzyme: ornithine carbamoyltransferase, encoded by FGENESH3_KG.2_182_ISOTIG00787
   follows step 6

Genes (21): MICPUC2.GENEWISE1.C_20577, E_GW1.16.202.1, MICPUC2.EUGENE.0000040241, FGENESH3_KG.C_160020, E_GW1.11.773.1, MICPUC2.EUGENE.0000040138, MICPUC2.E_GW1.12.47.1, PM.1_393, GW1.10.360.1, MICPUC2.E_GW1.5.21.1, MICPUC2.EUGENE.0000040491, MICPUC2.PG.C_100061, MICPUC2.GENEWISE1.C_20032, _PG.C_SCAFFOLD_15000099, GW1.3.1862.1, GENEWISE1.C_14_T10218, E_GW1.2.791.1, MICPUC2.GENEWISE1PLUS.C_10793, GM1.1627_G, GM1.2448_G, FGENESH3_KG.2_182_ISOTIG00787

The pathway described above is: L-citrulline biosynthesis

Identifier: CITRULBIO-PWY
Pathway class: L-citrulline Biosynthesis
Linked pathways: L-proline -> L-proline biosynthesis I; L-glutamine -> L-glutamine biosynthesis I
Evidence in the reference record: computational

Summary (from the reference record of this pathway):
General Information: L-citrulline is a non-standard amino acid that is not normally incorporated into proteins during protein synthesis. The name citrulline was coined in 1930 from Citrullus lanatus var lanatus, the Latin name of the watermelon, from which it was first isolated. Citrulline might be an import metabolite involved in the shuttling of nitrogen between the mitochondrion and chloroplast. The existence of an ornithine-citrulline shuttle has been speculated. This shuttle would allow the safe transport of the toxic metabolite ammonia in the form of amino acids. The ornithine-citrulline shuttle also provides a means for the transport of carbon dioxide from mitochondria to plastids [PMID 16143558]. L-ornithine is an important precursor in the biosynthesis of polyamines. Note on the pathway's relevance in Arabidopsis: To the best of our knowledge, the pathway presented here has not been confirmed although all the steps of which it is composed have enzymes associated to them (experimentally demonstrated or not). For this reason, we have kept this pathway in the database until further evidence proves or disprove its existence. In plants, the conversion of L-glutamate to L-glutamate-5-semialdehyde is catalyzed by a bifunctional enzyme, δ1-pyrroline-5-carboxylate synthetase, that has both γ-glutamyl kinase and γ-glutamyl phosphate reductase activities [PMID 9223347].
